Streptomycin biosynthesis - Acinetobacter tandoii
KEGG pathway atn00521
Organism: Acinetobacter tandoii (Prokaryotes > Bacteria > other Gammaproteobacteria > Acinetobacter)
Derived from the reference map by orthology, which does not show that the pathway is active here.
Class: Metabolism > Biosynthesis of other secondary metabolites

Streptomycin is an aminocyclitol-aminoglycoside antibiotic produced by Streptomyces griseus. Streptomycin consists of aminocyclitol (streptidine), 6-deoxyhexose (streptose), and N-methyl-L-glucosamine moieties, which are formed by independent biosynthetic pathways. All of the moieties are derived from D-glucose. The streptidine moiety is synthesized via myo-inositol, which is then oxidized at C-1 and transaminated to give scyllo-inosamine. After phosphorylation, the compound is transamidinated by arginine. The same procedure is repeated at the C-3 position. The streptose moiety is made from D-glucose via a dTDP-glucose pathway. The exact biosynthetic route for the N-methyl-L-glucosamine moiety is unknown, though the biosynthetic gene cluster have been proposed.

dTDP-L-Rha biosynthesis, Glc-1P => dTDP-L-Rha (module M00793, complete in this genome):
1) D-Glucose 1-phosphate => dTDP-glucose. dTTP + D-Glucose 1-phosphate <=> Diphosphate + dTDP-glucose (R02328, EC 2.7.7.24). Catalysed by glucose-1-phosphate thymidylyltransferase: rfbA (FM020_13365).
2) dTDP-glucose => dTDP-4-oxo-6-deoxy-D-glucose. dTDP-glucose <=> dTDP-4-oxo-6-deoxy-D-glucose + H2O (R06513, EC 4.2.1.46). Catalysed by dTDP-glucose 4,6-dehydratase: rfbB (FM020_13375).
3) dTDP-4-oxo-6-deoxy-D-glucose <=> dTDP-4-dehydro-beta-L-rhamnose (R06514, EC 5.1.3.13). Catalysed by dTDP-4-dehydrorhamnose 3,5-epimerase: rfbC (FM020_13360).
4) dTDP-4-dehydro-beta-L-rhamnose => dTDP-L-rhamnose. dTDP-L-rhamnose + NADP+ <=> dTDP-4-dehydro-beta-L-rhamnose + NADPH + H+ (R02777, EC 1.1.1.133). Catalysed by dTDP-4-dehydrorhamnose reductase: rfbD (FM020_13370).

Further reactions:
  D-Glucose 1-phosphate <=> D-Glucose 6-phosphate (R08639, EC 5.4.2.2). Catalysed by phosphomannomutase / phosphoglucomutase: FM020_02600.
  1D-myo-Inositol 3-phosphate => myo-Inositol. 1D-myo-Inositol 3-phosphate + H2O <=> myo-Inositol + Orthophosphate (R01187, EC 3.1.3.25). Catalysed by myo-inositol-1(or 4)-monophosphatase: FM020_00910.

Modules complete in this genome:
  dTDP-L-Rha biosynthesis, Glc-1P => dTDP-L-Rha (M00793)
